L-phenylalanine degradation in Tenebrio molitor

Class: Amino-acid degradation. Proteins placed by automatic annotation (unreviewed entries).

Sub-pathway: acetoacetate and fumarate from L-phenylalanine
Step 4 of 6: homogentisate 1,2-dioxygenase (EC 1.13.11.5). Genes: GEV33_011638 (A0A8J6HAV9)
  homogentisate + O2 = 4-maleylacetoacetate + H(+) [RHEA:15449]
Step 5 of 6: maleylacetoacetate isomerase (EC 5.2.1.2); glutathione transferase (EC 2.5.1.18). Genes: GSTz1 (A0A077D0C7)
  4-maleylacetoacetate = 4-fumarylacetoacetate [RHEA:14817]
  RX + glutathione = an S-substituted glutathione + a halide anion + H(+) [RHEA:16437]

Not placed at a step:
Other members. Genes: GEV33_012269 (A0A8J6LFB2)
